One subsystem of EMBL GEMs Clostridium homopropionicum DSM 5847, a genome-scale metabolic model of Clostridium homopropionicum DSM 5847: 29 reactions and 23 genes.
The model file names no subsystems; reactions are grouped by the subsystem or pathway that their identifiers have in BiGG, VMH, KEGG or MetaCyc, so a group may be only a fragment of its pathway.

1. 4 aminobutyrate reversible transport in via proton symport
   4-Aminobutanoate [extracellular space] + H+ [extracellular space] ⇌ 4-Aminobutanoate [cytosol] + H+ [cytosol]
   Genes: WP_052221094.1

2. Acetoacetate transport via proton symport
   Acetoacetate [extracellular space] + H+ [extracellular space] ⇌ Acetoacetate [cytosol] + H+ [cytosol]
   Genes: WP_052220840.1

3. Acetaldehyde reversible transport
   Acetaldehyde [extracellular space] ⇌ Acetaldehyde [cytosol]
   Genes: none (spontaneous)

4. Alanine-Sodium symporter
   L-Alanine [extracellular space] + Sodium [extracellular space] → L-Alanine [cytosol] + Sodium [cytosol]
   Genes: WP_052219940.1

5. Butyrate transport via proton symport, reversible
   Butyrate (n-C4:0) [extracellular space] + H+ [extracellular space] ⇌ Butyrate (n-C4:0) [cytosol] + H+ [cytosol]
   Genes: WP_052220840.1

6. Benzoate transport (diffusion)
   Benzoate [extracellular space] ⇌ Benzoate [cytosol]
   Genes: none (spontaneous)

7. Lysine/Cadaverine antiporter
   1,5-Diaminopentane [cytosol] + H+ [extracellular space] + L-Lysine [extracellular space] → H+ [cytosol] + L-Lysine [cytosol] + 1,5-Diaminopentane [extracellular space]

8. Choline transport via proton symport
   Choline [extracellular space] + H+ [extracellular space] ⇌ Choline [cytosol] + H+ [cytosol]
   Genes: WP_052222757.1

9. CO2 transporter via diffusion
   CO2 [extracellular space] ⇌ CO2 [cytosol]
   Genes: none (spontaneous)

10. Glycerol transport via channel
   Glycerol [cytosol] ⇌ Glycerol [extracellular space]
   Genes: WP_052222858.1

11. Guanine reversible transport via proton symport
   Guanine [extracellular space] + H+ [extracellular space] → Guanine [cytosol] + H+ [cytosol]
   Genes: WP_052220681.1

12. H2O transport via diffusion
   H2O [extracellular space] ⇌ H2O [cytosol]
   Genes: none (spontaneous)

13. H2St
   Hydrogen sulfide [extracellular space] ⇌ Hydrogen sulfide [cytosol]
   Genes: none (spontaneous)

14. Hypoxanthine reversible transport via proton symport
   H+ [extracellular space] + Hypoxanthine [extracellular space] → H+ [cytosol] + Hypoxanthine [cytosol]
   Genes: WP_052220681.1

15. Potassium reversible transport  via proton symport
   H+ [extracellular space] + Potassium [extracellular space] → H+ [cytosol] + Potassium [cytosol]
   Genes: WP_052220994.1 or (WP_052220994.1 and WP_082204379.1)

16. Nicotinic acid transport
   Nicotinate [extracellular space] → Nicotinate [cytosol]

17. Sodium proton antiporter  HNA is 11
   Sodium [cytosol] + H+ [extracellular space] → H+ [cytosol] + Sodium [extracellular space]
   Genes: WP_052220365.1 or WP_052221355.1 or WP_052222998.1 or WP_052222999.1 or WP_052223000.1 or WP_052223005.1 or WP_052223006.1

18. Ammonia reversible transport
   Ammonium [extracellular space] ⇌ Ammonium [cytosol]
   Genes: WP_052219811.1 or WP_052220357.1 or WP_052221687.1 (can also be spontaneous)

19. O2 transport  diffusion
   O2 [extracellular space] ⇌ O2 [cytosol]
   Genes: none (spontaneous)

20. Phosphate reversible transport via symport
   H+ [extracellular space] + Phosphate [extracellular space] ⇌ H+ [cytosol] + Phosphate [cytosol]
   Genes: WP_052221883.1

21. L proline reversible transport via proton symport
   H+ [extracellular space] + L-Proline [extracellular space] ⇌ H+ [cytosol] + L-Proline [cytosol]
   Genes: WP_052221094.1 or WP_052221556.1

22. Na+/Proline-L symporter
   Sodium [extracellular space] + L-Proline [extracellular space] → Sodium [cytosol] + L-Proline [cytosol]
   Genes: WP_052221556.1

23. Pyridoxine transport via diffusion
   Pyridoxine [extracellular space] ⇌ Pyridoxine [cytosol]

24. L-serine via sodium symport
   Sodium [extracellular space] + L-Serine [extracellular space] → Sodium [cytosol] + L-Serine [cytosol]
   Genes: WP_052221050.1

25. SO4t4 2
   2 Sodium [extracellular space] + Sulfate [extracellular space] → 2 Sodium [cytosol] + Sulfate [cytosol]
   Genes: WP_052221353.1

26. Spermidine transport out via proton antiport
   Spermidine [cytosol] + H+ [extracellular space] → H+ [cytosol] + Spermidine [extracellular space]

27. Succinate transport via proton symport
   H+ [extracellular space] + Succinate [extracellular space] ⇌ H+ [cytosol] + Succinate [cytosol]
   Genes: WP_052222965.1

28. L-threonine  via sodium symport
   Sodium [extracellular space] + L-Threonine [extracellular space] → Sodium [cytosol] + L-Threonine [cytosol]
   Genes: WP_052221050.1

29. Urea transport via facilitate diffusion
   Urea [extracellular space] ⇌ Urea [cytosol]

Genes: WP_052221094.1, WP_052220840.1, WP_052219940.1, WP_052222757.1, WP_052222858.1, WP_052220681.1, WP_052220994.1, WP_082204379.1, WP_052220365.1, WP_052221355.1, WP_052222998.1, WP_052222999.1, WP_052223000.1, WP_052223005.1, WP_052223006.1, WP_052219811.1, WP_052220357.1, WP_052221687.1, WP_052221883.1, WP_052221556.1, WP_052221050.1, WP_052221353.1, WP_052222965.1

Subsystem: Transport, extracellular